Lipoprotein biosynthesis (diacylglyceryl transfer) in Bacillus pumilus SAFR-032

Class: Protein modification. Proteins placed by automatic annotation (unreviewed entries).

Member: phosphatidylglycerol--prolipoprotein diacylglyceryl transferase (EC 2.5.1.145). Genes: lgt (BPUM_3136, A8FHS3)
  L-cysteinyl-[prolipoprotein] + a 1,2-diacyl-sn-glycero-3-phospho-(1'-sn-glycerol) = an S-1,2-diacyl-sn-glyceryl-L-cysteinyl-[prolipoprotein] + sn-glycerol 1-phosphate + H(+) [RHEA:56712]
